Dimethylallyl diphosphate biosynthesis in Aspergillus rambellii

Class: Isoprenoid biosynthesis. Proteins placed by automatic annotation (unreviewed entries).

Sub-pathway: dimethylallyl diphosphate from isopentenyl diphosphate
Step 1 of 1: isopentenyl-diphosphate Delta-isomerase (EC 5.3.3.2). Genes: ARAM_001048 (A0A0F8XP03)
  isopentenyl diphosphate = dimethylallyl diphosphate [RHEA:23284]
